Purine and Pyrimidine Biosynthesis in Kocuria polaris CMS 76or
Subsystem of EMBL GEMs Kocuria polaris CMS 76or, a genome-scale metabolic model of Kocuria polaris CMS 76or. It holds 20 reactions and 22 genes.
The model file names no subsystems; reactions are grouped by the subsystem or pathway that their identifiers have in BiGG, VMH, KEGG or MetaCyc, so a group may be only a fragment of its pathway.

1. Adenylosuccinate synthase, EC 6.3.4.4
   L-Aspartate + GTP + IMP => N6-(1,2-Dicarboxyethyl)-AMP + GDP + 2 H+ + Phosphate  (cytosol)
   Genes: E2R59_RS01490

2. Adenylsuccinate lyase, EC 4.3.2.2
   N6-(1,2-Dicarboxyethyl)-AMP <=> AMP + Fumarate  (cytosol)
   Genes: WP_035928180.1

3. Adenylosuccinate lyase, EC 4.3.2.2
   (S)-2-[5-Amino-1-(5-phospho-D-ribosyl)imidazole-4-carboxamido]succinate <=> 5-Amino-1-(5-Phospho-D-ribosyl)imidazole-4-carboxamide + Fumarate  (cytosol)
   Genes: WP_035928180.1

4. Phosphoribosylaminoimidazolecarboxamide formyltransferase, EC 2.1.2.3
   10-Formyltetrahydrofolate + 5-Amino-1-(5-Phospho-D-ribosyl)imidazole-4-carboxamide <=> 5-Formamido-1-(5-phospho-D-ribosyl)imidazole-4-carboxamide + 5,6,7,8-Tetrahydrofolate  (cytosol)
   Genes: WP_035926988.1

5. IMP cyclohydrolase, EC 3.5.4.10
   H2O + IMP <=> 5-Formamido-1-(5-phospho-D-ribosyl)imidazole-4-carboxamide  (cytosol)
   Genes: WP_035926988.1

6. Phosphoribosylglycinamide formyltransferase, EC 2.1.2.2
   10-Formyltetrahydrofolate + N1-(5-Phospho-D-ribosyl)glycinamide <=> N2-Formyl-N1-(5-phospho-D-ribosyl)glycinamide + H+ + 5,6,7,8-Tetrahydrofolate  (cytosol)
   Genes: purN

7. Phosphoribosylformylglycinamidine synthase, EC 6.3.5.3
   ATP + N2-Formyl-N1-(5-phospho-D-ribosyl)glycinamide + L-Glutamine + H2O => ADP + 2-(Formamido)-N1-(5-phospho-D-ribosyl)acetamidine + L-Glutamate + H+ + Phosphate  (cytosol)
   Genes: WP_035927842.1 and WP_035927845.1

8. Phosphoribosylaminoimidazole synthase, EC 6.3.3.1
   ATP + 2-(Formamido)-N1-(5-phospho-D-ribosyl)acetamidine => ADP + 5-amino-1-(5-phospho-D-ribosyl)imidazole + 2 H+ + Phosphate  (cytosol)
   Genes: WP_035928308.1

9. Aspartate carbamoyltransferase, EC 2.1.3.2
   L-Aspartate + Carbamoyl phosphate => N-Carbamoyl-L-aspartate + H+ + Phosphate  (cytosol)
   Genes: WP_017832301.1

10. Dihydroorotase, EC 3.5.2.3
   (S)-Dihydroorotate + H2O <=> N-Carbamoyl-L-aspartate + H+  (cytosol)
   Genes: WP_017832302.1

11. CTP synthase (glutamine), EC 6.3.4.2
   ATP + L-Glutamine + H2O + UTP => ADP + CTP + L-Glutamate + 2 H+ + Phosphate  (cytosol)
   Genes: WP_035924074.1

12. Dihydoorotic acid dehydrogenase (quinone8)
   (S)-Dihydroorotate + Ubiquinone-8 => Orotate + Ubiquinol-8  (cytosol)
   Genes: WP_035928440.1

13. Orotate phosphoribosyltransferase, EC 2.4.2.10
   Orotidine 5'-phosphate + Diphosphate <=> Orotate + 5-Phospho-alpha-D-ribose 1-diphosphate  (cytosol)
   Genes: pyrE

14. Glutamine phosphoribosyldiphosphate amidotransferase, EC 2.4.2.14
   L-Glutamine + H2O + 5-Phospho-alpha-D-ribose 1-diphosphate => L-Glutamate + Diphosphate + 5-Phospho-beta-D-ribosylamine  (cytosol)
   Genes: WP_035929651.1 or WP_052133019.1

15. Phosphoribosylglycinamide synthase, EC 6.3.4.13
   ATP + Glycine + 5-Phospho-beta-D-ribosylamine <=> ADP + N1-(5-Phospho-D-ribosyl)glycinamide + H+ + Phosphate  (cytosol)
   Genes: WP_035928315.1

16. Dihydroorotic acid (menaquinone-8)
   (S)-Dihydroorotate + Menaquinone 8 => Menaquinol 8 + Orotate  (cytosol)
   Genes: WP_035928440.1

17. IMP dehydrogenase, EC 1.1.1.205
   H2O + IMP + NAD+ => H+ + NADH + Xanthosine 5'-phosphate  (cytosol)
   Genes: WP_035923992.1 or (E2R59_RS04330 and WP_035927295.1 and WP_081994259.1)

18. GMP synthase, EC 6.3.5.2
   ATP + L-Glutamine + H2O + Xanthosine 5'-phosphate => AMP + L-Glutamate + GMP + 2 H+ + Diphosphate  (cytosol)
   Genes: WP_051063763.1

19. Orotidine-5'-phosphate decarboxylase, EC 4.1.1.23
   H+ + Orotidine 5'-phosphate => CO2 + UMP  (cytosol)
   Genes: WP_035928493.1

20. Phosphoribosylaminoimidazolesuccinocarboxamide synthase, EC 6.3.2.6
   5-amino-1-(5-phospho-D-ribosyl)imidazole-4-carboxylate + L-Aspartate + ATP => (S)-2-[5-Amino-1-(5-phospho-D-ribosyl)imidazole-4-carboxamido]succinate + ADP + H+ + Phosphate  (cytosol)
   Genes: WP_035928317.1

Genes: WP_035928180.1, E2R59_RS01490, WP_035926988.1, WP_017832301.1, WP_035924074.1, WP_035928440.1, WP_017832302.1, purN, WP_035929651.1, WP_052133019.1, WP_051063763.1, WP_035923992.1, E2R59_RS04330, WP_035927295.1, WP_081994259.1, WP_035928493.1, pyrE, WP_035928315.1, WP_035928308.1, WP_035928317.1, WP_035927842.1, WP_035927845.1